A KEGG organism pathway
Organism: Rahnella aceris Y9602 (Prokaryotes > Bacteria > Enterobacteria > Rahnella)
Genes are placed on KEGG's reference pathway by orthology. The organism may not use every step.

## Reaction sequence 1
(1) Pyruvate + Thiamin diphosphate => 2-(alpha-Hydroxyethyl)thiamine diphosphate. Pyruvate + Thiamin diphosphate <=> 2-(alpha-Hydroxyethyl)thiamine diphosphate + CO2 (R00014, EC 1.2.4.1). Catalysed by pyruvate dehydrogenase E1 component: Rahaq_3705.
(2) 2-(alpha-Hydroxyethyl)thiamine diphosphate + Enzyme N6-(lipoyl)lysine <=> [Dihydrolipoyllysine-residue acetyltransferase] S-acetyldihydrolipoyllysine + Thiamin diphosphate (R03270, EC 1.2.4.1). Catalysed by pyruvate dehydrogenase E1 component: Rahaq_3705.
(3) [Dihydrolipoyllysine-residue acetyltransferase] S-acetyldihydrolipoyllysine <=> Acetyl-CoA + Enzyme N6-(dihydrolipoyl)lysine. Acetyl-CoA + Enzyme N6-(dihydrolipoyl)lysine <=> CoA + [Dihydrolipoyllysine-residue acetyltransferase] S-acetyldihydrolipoyllysine (R02569, EC 2.3.1.12). Catalysed by pyruvate dehydrogenase E2 component (dihydrolipoyllysine-residue acetyltransferase): Rahaq_3704.
Alternative to steps 1-3: Pyruvate => Acetyl-CoA. Pyruvate + CoA + NAD+ <=> Acetyl-CoA + CO2 + NADH + H+ (R00209, EC 1.2.1.104). Catalysed by pyruvate dehydrogenase E1 component: Rahaq_3705; dihydrolipoyl dehydrogenase: Rahaq_3703; pyruvate dehydrogenase E2 component (dihydrolipoyllysine-residue acetyltransferase): Rahaq_3704. Alternatively: 2 Reduced ferredoxin + Acetyl-CoA + CO2 + 2 H+ <=> 2 Oxidized ferredoxin + Pyruvate + CoA (R01196, EC 1.2.7.1). Catalysed by pyruvate-ferredoxin/flavodoxin oxidoreductase: Rahaq_2080. Alternatively: Pyruvate + CoA + Oxidized flavodoxin <=> Acetyl-CoA + CO2 + Reduced flavodoxin (R10866, EC 1.2.8.1). Catalysed by pyruvate-ferredoxin/flavodoxin oxidoreductase: Rahaq_2080.
(4) Enzyme N6-(dihydrolipoyl)lysine <=> Enzyme N6-(lipoyl)lysine. Enzyme N6-(dihydrolipoyl)lysine + NAD+ <=> Enzyme N6-(lipoyl)lysine + NADH + H+ (R07618, EC 1.8.1.4). Catalysed by dihydrolipoyl dehydrogenase: Rahaq_3703.

## Reaction sequence 2
(1) Acetyl-CoA <=> Acetyl phosphate. Acetyl-CoA + Orthophosphate <=> CoA + Acetyl phosphate (R00230, EC 2.3.1.8). Catalysed by phosphate acetyltransferase: Rahaq_1251.
(2) Acetyl phosphate <=> Acetate. ATP + Acetate <=> ADP + Acetyl phosphate (R00315, EC 2.7.2.1). Catalysed by acetate kinase: Rahaq_1252.

## Reaction sequence 3
(1) Phosphoenolpyruvate + CO2 => Oxaloacetate. Orthophosphate + Oxaloacetate <=> H2O + Phosphoenolpyruvate + CO2 (R00345, EC 4.1.1.31). Catalysed by phosphoenolpyruvate carboxylase: Rahaq_4301.
(2) Oxaloacetate <=> (S)-Malate. (S)-Malate + NAD+ <=> Oxaloacetate + NADH + H+ (R00342, EC 1.1.1.37). Catalysed by malate dehydrogenase: Rahaq_0465.

## Further reactions
(S)-Malate <=> Pyruvate + CO2. (S)-Malate + NADP+ <=> Pyruvate + CO2 + NADPH + H+ (R00216, EC 1.1.1.40). Catalysed by malate dehydrogenase (oxaloacetate-decarboxylating)(NADP+): Rahaq_1086.
Pyruvate <=> Phosphoenolpyruvate. ATP + Pyruvate + H2O <=> AMP + Phosphoenolpyruvate + Orthophosphate (R00199, EC 2.7.9.2). Catalysed by pyruvate, water dikinase: Rahaq_2805.
Phosphoenolpyruvate => Pyruvate. ATP + Pyruvate <=> ADP + Phosphoenolpyruvate (R00200, EC 2.7.1.40). Catalysed by pyruvate kinase: Rahaq_1996, Rahaq_2790.
Acetyl phosphate => Acetate. Acetyl phosphate + H2O <=> Acetate + Orthophosphate (R00317, EC 3.6.1.7). Catalysed by acylphosphatase: Rahaq_1562.
Acetyl-CoA + Formate <=> Pyruvate. Acetyl-CoA + Formate <=> CoA + Pyruvate (R00212, EC 2.3.1.54). Catalysed by formate C-acetyltransferase: Rahaq_1504.
Acetate <=> Acetyl adenylate. ATP + Acetate <=> Diphosphate + Acetyl adenylate (R00316, EC 6.2.1.1). Catalysed by acetyl-CoA synthetase: Rahaq_0385.
Acetyl adenylate <=> Acetyl-CoA. Acetyl adenylate + CoA <=> AMP + Acetyl-CoA (R00236, EC 6.2.1.1). Catalysed by acetyl-CoA synthetase: Rahaq_0385.
Acetyl-CoA => (S)-Malate. (S)-Malate + CoA <=> Acetyl-CoA + H2O + Glyoxylate (R00472, EC 2.3.3.9). Catalysed by malate synthase: Rahaq_4115.
(S)-Malate <=> Pyruvate. (S)-Malate + NAD+ <=> Pyruvate + CO2 + NADH + H+ (R00214, EC 1.1.1.38). Catalysed by malate dehydrogenase (oxaloacetate-decarboxylating): Rahaq_1422, Rahaq_5027.
Pyruvate => Acetate. Pyruvate + Ubiquinone + H2O <=> Acetate + Ubiquinol + CO2 (R03145, EC 1.2.5.1). Catalysed by pyruvate dehydrogenase (quinone): Rahaq_1435.
Acetyl-CoA => Malonyl-CoA. ATP + Acetyl-CoA + HCO3- <=> ADP + Orthophosphate + Malonyl-CoA (R00742, EC 6.4.1.2). Catalysed by acetyl-CoA carboxylase, biotin carboxylase subunit: Rahaq_4020; acetyl-CoA carboxylase carboxyl transferase subunit alpha: Rahaq_0879; acetyl-CoA carboxylase carboxyl transferase subunit beta: Rahaq_1230; acetyl-CoA carboxylase biotin carboxyl carrier protein: Rahaq_4019.
Acetyl-CoA => alpha-Isopropylmalate. alpha-Isopropylmalate + CoA <=> Acetyl-CoA + 3-Methyl-2-oxobutanoic acid + H2O (R01213, EC 2.3.3.13). Catalysed by 2-isopropylmalate synthase: Rahaq_3010, Rahaq_3746.
Pyruvate <=> (R)-Lactate. (R)-Lactate + Quinone <=> Pyruvate + Hydroquinone (R11591, EC 1.1.5.12). Catalysed by D-lactate dehydrogenase (quinone): Rahaq_3073.
(R)-Lactate <=> Pyruvate. (R)-Lactate + NAD+ <=> Pyruvate + NADH + H+ (R00704, EC 1.1.1.28). Catalysed by D-lactate dehydrogenase (quinone): Rahaq_3073; D-lactate dehydrogenase: Rahaq_2088.
Oxaloacetate <=> Phosphoenolpyruvate. ATP + Oxaloacetate <=> ADP + Phosphoenolpyruvate + CO2 (R00341, EC 4.1.1.49). Catalysed by phosphoenolpyruvate carboxykinase (ATP): Rahaq_0256.
Phosphoenolpyruvate => Pyruvate. Nucleoside triphosphate + Pyruvate <=> NDP + Phosphoenolpyruvate (R02320, EC 2.7.1.40). Catalysed by pyruvate kinase: Rahaq_1996, Rahaq_2790.
(S)-Malate <=> Fumarate. (S)-Malate <=> Fumarate + H2O (R01082, EC 4.2.1.2). Catalysed by fumarate hydratase, class I: Rahaq_5029; fumarate hydratase, class II: Rahaq_2205.
Fumarate => Succinate. Quinone + Succinate <=> Hydroquinone + Fumarate (R02164, EC 1.3.5.1). Catalysed by succinate dehydrogenase flavoprotein subunit: Rahaq_0413; succinate dehydrogenase iron-sulfur subunit: Rahaq_0412; succinate dehydrogenase subunit C: Rahaq_0411; succinate dehydrogenase subunit D: Rahaq_0410.
(S)-Malate <=> Oxaloacetate. (S)-Malate + FAD <=> Oxaloacetate + FADH2 (R01257, EC 1.1.5.4). Catalysed by malate dehydrogenase (quinone): Rahaq_0126, Rahaq_0133.
(S)-Lactate <=> Pyruvate. (S)-Lactate + NAD+ <=> Pyruvate + NADH + H+ (R00703, EC 1.1.1.27). Catalysed by L-lactate dehydrogenase: Rahaq_3244.
Ethanol <=> Acetaldehyde. Ethanol + NADP+ <=> Acetaldehyde + NADPH + H+ (R00746, EC 1.1.1.2). Catalysed by alcohol/geraniol dehydrogenase (NADP+): Rahaq_0643; alcohol dehydrogenase (NADP+): Rahaq_1924, Rahaq_2359.
Acetaldehyde <=> Acetyl-CoA. Acetaldehyde + CoA + NAD+ <=> Acetyl-CoA + NADH + H+ (R00228, EC 1.2.1.10). Catalysed by acetaldehyde dehydrogenase / alcohol dehydrogenase: Rahaq_2642.
Acetaldehyde <=> Acetate. Acetaldehyde + NADP+ + H2O <=> Acetate + NADPH + H+ (R00711, EC 1.2.1.-). Catalysed by aldehyde dehydrogenase: Rahaq_0049.
Ethanol <=> Acetaldehyde. Ethanol + NAD+ <=> Acetaldehyde + NADH + H+ (R00754, EC 1.1.1.1). Catalysed by S-(hydroxymethyl)glutathione dehydrogenase / alcohol dehydrogenase: Rahaq_1411; acetaldehyde dehydrogenase / alcohol dehydrogenase: Rahaq_2642; alcohol dehydrogenase, propanol-preferring: Rahaq_2865; alcohol dehydrogenase: Rahaq_3846, Rahaq_4906.
(R)-S-Lactoylglutathione => (R)-Lactate. (R)-S-Lactoylglutathione + H2O <=> Glutathione + (R)-Lactate (R01736, EC 3.1.2.6). Catalysed by hydroxyacylglutathione hydrolase: Rahaq_0918, Rahaq_1528.
(R)-Lactaldehyde <=> Methylglyoxal. (R)-Lactaldehyde + NAD+ <=> Methylglyoxal + NADH + H+ (R02527, EC 1.1.1.79). Catalysed by glyoxylate/hydroxypyruvate reductase: Rahaq_1691.
Methylglyoxal => Pyruvate. Methylglyoxal + NAD+ + H2O <=> Pyruvate + NADH + H+ (R00203, EC 1.2.1.22). Catalysed by lactaldehyde dehydrogenase / glycolaldehyde dehydrogenase: Rahaq_4770.
(S)-Lactaldehyde => (S)-Lactate. (S)-Lactaldehyde + NAD+ + H2O <=> (S)-Lactate + NADH + H+ (R01446, EC 1.2.1.22). Catalysed by lactaldehyde dehydrogenase / glycolaldehyde dehydrogenase: Rahaq_4770.
(R)-S-Lactoylglutathione <=> Methylglyoxal. (R)-S-Lactoylglutathione <=> Glutathione + Methylglyoxal (R02530, EC 4.4.1.5). Catalysed by lactoylglutathione lyase: Rahaq_2779.

## Other genes on the map
Rahaq_0014: Gluconate 2-dehydrogenase [K00090; EC 1.1.1.79, 1.1.1.81, 1.1.1.215]
Rahaq_2011: fumarylacetoacetate (FAA) hydrolase [K29029; EC 5.3.2.2]
Rahaq_4854: FMN-dependent alpha-hydroxy acid dehydrogenase [K29125; EC 1.1.5.15]

The pathway described above: Pyruvate metabolism - Rahnella aceris Y9602
KEGG pathway rah00620
Class: Metabolism > Carbohydrate metabolism

## Modules complete in this genome
Phosphate acetyltransferase-acetate kinase pathway, acetyl-CoA => acetate (M00579)
CAM (Crassulacean acid metabolism), dark (M00168)
Pyruvate oxidation, pyruvate => acetyl-CoA (M00307)
